A KEGG organism pathway
Organism: Xanthomonas bundabergensis (Prokaryotes > Bacteria > other Gammaproteobacteria > Xanthomonas)
The steps and any description are KEGG's general ones. This genome's genes are matched to them by orthology.
Only part of this genome's gene assignments is listed here.

Genes
* htpG (AB3X10_14400): molecular chaperone HtpG [K04079]
* AB3X10_16755: Hsp20/alpha crystallin family protein [K13993]

Name of this pathway: Protein processing in endoplasmic reticulum - Xanthomonas bundabergensis
KEGG pathway xbn04141
Class: Genetic Information Processing > Folding, sorting and degradation
